# NPY2R
Organism: Ovis aries
Protein name: Neuropeptide Y receptor type 2 (Fragment)

Ligands in cell-cell communication lists:
NPY (Pro-neuropeptide Y): listed by ConnectomeDB2025; inferred from the human pair; PMID 15966750, 7559383, 7592910, 8632753
PPY (Pancreatic polypeptide prohormone (Fragment)): listed by ConnectomeDB2025; inferred from the human pair; PMID 15966750
PYY: listed by ConnectomeDB2025; inferred from the human pair; PMID 11408607, 7592910, 8632753